Photosynthesis > photophosphorylation > photosystem II > assembly > HCF244-OHP assembly factor complex > component OHP1
Medicago truncatula, MapMan bin assignment (PLAZA 5.0)

Identifier: 1.1.1.3.7.2
Parent bin: Photosynthesis > photophosphorylation > photosystem II > assembly > HCF244-OHP assembly factor complex

Genes assigned to this bin (1):
- Medtr7g062970
